Iron-sulfur cluster biosynthesis in Pseudomonas batumici

Class: Cofactor biosynthesis. Proteins placed by automatic annotation (unreviewed entries).

Member: cysteine desulfurase (EC 2.8.1.7). Genes: iscS (UCMB321_4428, A0A0C2I477)
  (sulfur carrier)-H + L-cysteine = (sulfur carrier)-SH + L-alanine [RHEA:43892]
